Glycerophospholipid metabolism in Proteus vulgaris KCTC 2579 (part 1 of 2)
Subsystem of AGORA2 Proteus vulgaris KCTC 2579, a genome-scale metabolic model of Proteus vulgaris KCTC 2579, version 2.01. It holds 184 reactions and 32 genes.
Reactions are grouped by the subsystem they have in other AGORA2 strains.

1. 1,3-propanediol dehydrogenase, reversible, EC 1.1.1.202
   3-Hydroxypropanal + proton + Nicotinamide adenine dinucleotide - reduced ⇌ Propane-1,3-diol + Nicotinamide adenine dinucleotide  (cytoplasm)
   Genes: Proteus_vulgaris_KCTC_2579__.RAST.CDS.821

2. 14-methyl-hexa-decanoyl-ACP[acyl-carrier-protein] transferase, EC 2.3.1.180
   14-methyl-hexa-decanoyl-ACP + Coenzyme A ⇌ acyl carrier protein + fa12coa,Anteiso-C17:0 CoA Anteisoheptadecanoyl-CoA  (cytoplasm)
   Genes: Proteus_vulgaris_KCTC_2579__.RAST.CDS.1163

3. 2-methylbutanoyl-CoA[acyl-carrier-protein] transferase, EC 2.3.1.180
   2-methylbutanoyl-CoA(4-) + acyl carrier protein ⇌ 2-methylbutanoyl-ACP,2-methylbutyryl-ACP + Coenzyme A  (cytoplasm)
   Genes: Proteus_vulgaris_KCTC_2579__.RAST.CDS.1163

4. 12-methyl-tetra-decanoyl-ACP[acyl-carrier-protein] transferase, EC 2.3.1.180
   12-methyl-tetra-decanoyl-ACP + Coenzyme A ⇌ acyl carrier protein + fa4coa,Anteiso-C15:0 CoA Anteisopentadecanoyl-CoA  (cytoplasm)
   Genes: Proteus_vulgaris_KCTC_2579__.RAST.CDS.1163

5. 2-methylpropionyl-CoA[acyl-carrier-protein] transferase, EC 2.3.1.180
   acyl carrier protein + isobutyryl-CoA(4-) ⇌ 2-methylpropionyl-ACP,isobutyryl-ACP + Coenzyme A  (cytoplasm)
   Genes: Proteus_vulgaris_KCTC_2579__.RAST.CDS.1163

6. 14-methyl-pentadecanoyl-ACP[acyl-carrier-protein] transferase, EC 2.3.1.180
   14-methyl-pentadecanoyl-ACP + Coenzyme A ⇌ acyl carrier protein + fa6coa,Iso-C16:0 CoA Isohexadecanoyl-CoA  (cytoplasm)
   Genes: Proteus_vulgaris_KCTC_2579__.RAST.CDS.1163

7. 15-methyl-hexa-decanoyl-ACP[acyl-carrier-protein] transferase, EC 2.3.1.180
   15-methyl-hexa-decanoyl-ACP + Coenzyme A ⇌ acyl carrier protein + fa11coa, Iso-C17:0 CoA Isoheptadecanoyl-CoA  (cytoplasm)
   Genes: Proteus_vulgaris_KCTC_2579__.RAST.CDS.1163

8. 13-methyl-tetra-decanoyl-ACP[acyl-carrier-protein] transferase, EC 2.3.1.180
   13-methyl-tetra-decanoyl-ACP + Coenzyme A ⇌ acyl carrier protein + fa3coa,Iso-C15:0 CoA Isopentadecanoyl-CoA  (cytoplasm)
   Genes: Proteus_vulgaris_KCTC_2579__.RAST.CDS.1163

9. 12-methyl-tridecanoyl-ACP[acyl-carrier-protein] transferase, EC 2.3.1.180
   12-methyl-tridecanoyl-ACP + Coenzyme A ⇌ acyl carrier protein + fa1coa,Iso-C14:0 CoA Isotetradecanoyl-CoA  (cytoplasm)
   Genes: Proteus_vulgaris_KCTC_2579__.RAST.CDS.1163

10. 3-methylbutanoyl-CoA[acyl-carrier-protein] transferase, EC 2.3.1.180
   acyl carrier protein + Isovaleryl-CoA ⇌ 3-methylbutanoyl-ACP,isovaleryl-ACP + Coenzyme A  (cytoplasm)
   Genes: Proteus_vulgaris_KCTC_2579__.RAST.CDS.1163

11. hexadecanoyl-ACP[acyl-carrier-protein] transferase, EC 2.3.1.180
   Coenzyme A + Palmitoyl-ACP (n-C16:0ACP) ⇌ acyl carrier protein + Palmitoyl-CoA (n-C16:0CoA)  (cytoplasm)
   Genes: Proteus_vulgaris_KCTC_2579__.RAST.CDS.1163

12. stearyl-ACP[acyl-carrier-protein] transferase, EC 2.3.1.180
   Coenzyme A + Octadecanoyl-ACP (n-C18:0ACP) ⇌ acyl carrier protein + Stearoyl-CoA (n-C18:0CoA)  (cytoplasm)
   Genes: Proteus_vulgaris_KCTC_2579__.RAST.CDS.1163

13. tetradecanoyl-ACP[acyl-carrier-protein] transferase, EC 2.3.1.180
   Coenzyme A + Myristoyl-ACP (n-C14:0ACP) ⇌ acyl carrier protein + Tetradecanoyl-CoA (n-C14:0CoA)  (cytoplasm)
   Genes: Proteus_vulgaris_KCTC_2579__.RAST.CDS.1163

14. myristoyl-1-acylglycerol-3-phosphate O-acyltransferase, EC 2.3.1.51
   1-tetradecanoyl-sn-glycerol 3-phosphate + Tetradecanoyl-CoA (n-C14:0CoA) → Coenzyme A + 1,2-ditetradecanoyl-sn-glycerol 3-phosphate  (cytoplasm)
   Genes: Proteus_vulgaris_KCTC_2579__.RAST.CDS.2427 or Proteus_vulgaris_KCTC_2579__.RAST.CDS.1817

15. CDP-diacylglycerol synthetase (n-C14:0), EC 2.7.7.41
   CTP + proton + 1,2-ditetradecanoyl-sn-glycerol 3-phosphate → CDP-1,2-ditetradecanoylglycerol + Diphosphate  (cytoplasm)
   Genes: Proteus_vulgaris_KCTC_2579__.RAST.CDS.2365 or Proteus_vulgaris_KCTC_2579__.RAST.CDS.1818

16. Phosphatidylglycerol synthase (n-C14:0), EC 2.7.8.5
   CDP-1,2-ditetradecanoylglycerol + Glycerol 3-phosphate → CMP + proton + Phosphatidylglycerophosphate (ditetradecanoyl, n-C14:0)  (cytoplasm)
   Genes: Proteus_vulgaris_KCTC_2579__.RAST.CDS.490 or Proteus_vulgaris_KCTC_2579__.RAST.CDS.14 or Proteus_vulgaris_KCTC_2579__.RAST.CDS.1816

17. phosphatidylglycerol phosphate phosphatase (n-C14:0), EC 3.1.3.27
   Water + Phosphatidylglycerophosphate (ditetradecanoyl, n-C14:0) → Phosphatidylglycerol (ditetradecanoyl, n-C14:0) + hydrogenphosphate  (cytoplasm)
   Genes: Proteus_vulgaris_KCTC_2579__.RAST.CDS.857

18. myristoyl-cardiolipin synthase, EC 2.7.8.-
   2 Phosphatidylglycerol (ditetradecanoyl, n-C14:0) ⇌ cardiolipin (tetratetradecanoyl, n-C14:0) + Glycerol  (cytoplasm)
   Genes: Proteus_vulgaris_KCTC_2579__.RAST.CDS.888

19. palmitoyl-cardiolipin synthase, EC 2.7.8.-
   2 Phosphatidylglycerol (dihexadecanoyl, n-C16:0) ⇌ cardiolipin (tetrahexadecanoyl, n-C16:0) + Glycerol  (cytoplasm)
   Genes: Proteus_vulgaris_KCTC_2579__.RAST.CDS.888

20. stearoyl-cardiolipin synthase, EC 2.7.8.-
   2 Phosphatidylglycerol (dioctadecanoyl, n-C18:0) ⇌ cardiolipin (tetraoctadecanoyl, n-C18:0) + Glycerol  (cytoplasm)
   Genes: Proteus_vulgaris_KCTC_2579__.RAST.CDS.888

21. anteisopentadecanoyl-cardiolipin synthase, EC 2.7.8.-
   2 Phosphatidylglycerol (12-methyl-tetradecanoyl, anteiso-C15) ⇌ cardiolipin (12-methyl-tetradecanoyl, anteiso-C15) + Glycerol  (cytoplasm)
   Genes: Proteus_vulgaris_KCTC_2579__.RAST.CDS.888

22. anteisoheptadecanoyl-cardiolipin synthase, EC 2.7.8.-
   2 Phosphatidylglycerol (14-methyl-hexadecanoyl, anteiso-C17) ⇌ cardiolipin (14-methyl-hexadecanoyl, anteiso-C17) + Glycerol  (cytoplasm)
   Genes: Proteus_vulgaris_KCTC_2579__.RAST.CDS.888

23. isotetradecanoyl-cardiolipin synthase, EC 2.7.8.-
   2 Phosphatidylglycerol (12-methyltridecanoyl, iso-C14) ⇌ cardiolipin (12-methyl-tridecanoyl, iso-C14) + Glycerol  (cytoplasm)
   Genes: Proteus_vulgaris_KCTC_2579__.RAST.CDS.888

24. isopentadecanoyl-cardiolipin synthase, EC 2.7.8.-
   2 Phosphatidylglycerol (13-methyltetradecanoyl, iso-C15) ⇌ cardiolipin (13-methyl-tetradecanoyl, iso-C15) + Glycerol  (cytoplasm)
   Genes: Proteus_vulgaris_KCTC_2579__.RAST.CDS.888

25. isohexadecanoyl-cardiolipin synthase, EC 2.7.8.-
   2 Phosphatidylglycerol (14-methylpentadecanoyl, iso-C16) ⇌ cardiolipin (14-methyl-pentadecanoyl, iso-C16) + Glycerol  (cytoplasm)
   Genes: Proteus_vulgaris_KCTC_2579__.RAST.CDS.888

26. isoheptadecanoyl-cardiolipin synthase, EC 2.7.8.-
   2 Phosphatidylglycerol (15-methyl-hexadecanoyl, iso-C17) ⇌ cardiolipin (15-methyl-hexadecanoyl, iso-C17) + Glycerol  (cytoplasm)
   Genes: Proteus_vulgaris_KCTC_2579__.RAST.CDS.888

27. Glycerol dehydrogenase, EC 1.1.1.6
   Glycerol + Nicotinamide adenine dinucleotide → glycerone + proton + Nicotinamide adenine dinucleotide - reduced  (cytoplasm)
   Genes: Proteus_vulgaris_KCTC_2579__.RAST.CDS.1919 or Proteus_vulgaris_KCTC_2579__.RAST.CDS.2707

28. dihydroxyacetone kinase, EC 2.7.1.29
   ATP + glycerone → ADP + Dihydroxyacetone phosphate + proton  (cytoplasm)
   Genes: Proteus_vulgaris_KCTC_2579__.RAST.CDS.748 or Proteus_vulgaris_KCTC_2579__.RAST.CDS.747

29. Alkaline Phosphatase, EC 3.1.3.1
   Dihydroxyacetone phosphate + Water → glycerone + hydrogenphosphate  (cytoplasm)
   Genes: Proteus_vulgaris_KCTC_2579__.RAST.CDS.2065 or Proteus_vulgaris_KCTC_2579__.RAST.CDS.2525 or Proteus_vulgaris_KCTC_2579__.RAST.CDS.2324

30. Glycerol-3-Phosphate Dehydrogenase (NAD), EC 1.1.1.94
   Glycerol 3-phosphate + Nicotinamide adenine dinucleotide ⇌ Dihydroxyacetone phosphate + proton + Nicotinamide adenine dinucleotide - reduced  (cytoplasm)
   Genes: Proteus_vulgaris_KCTC_2579__.RAST.CDS.3089

31. Glycerol Kinase, EC 2.7.1.30
   ATP + Glycerol → ADP + Glycerol 3-phosphate + proton  (cytoplasm)
   Genes: Proteus_vulgaris_KCTC_2579__.RAST.CDS.3117

32. glycerol-3-phosphate acyltransferase (C12:0), EC 2.3.1.15
   Dodecanoyl-ACP (n-C12:0ACP) + Glycerol 3-phosphate → 1-acyl-sn-glycerol 3-phosphate(2-) + acyl carrier protein  (cytoplasm)
   Genes: Proteus_vulgaris_KCTC_2579__.RAST.CDS.2692 or (Proteus_vulgaris_KCTC_2579__.RAST.CDS.1165 and Proteus_vulgaris_KCTC_2579__.RAST.CDS.2448)

33. 1-tetradecanoyl-sn-glycerol 3-phosphate O-acyltransferase (n-C12:0), EC 2.3.1.51
   1-acyl-sn-glycerol 3-phosphate(2-) + Dodecanoyl-ACP (n-C12:0ACP) → acyl carrier protein + 1,2-didodecanoyl-sn-glycerol 3-phosphate  (cytoplasm)
   Genes: Proteus_vulgaris_KCTC_2579__.RAST.CDS.1817 or Proteus_vulgaris_KCTC_2579__.RAST.CDS.2427

34. CDP-diacylglycerol synthetase (n-C12:0), EC 2.7.7.41
   CTP + proton + 1,2-didodecanoyl-sn-glycerol 3-phosphate → CDP-1,2-didodecanoylglycerol + Diphosphate  (cytoplasm)
   Genes: Proteus_vulgaris_KCTC_2579__.RAST.CDS.1818 or Proteus_vulgaris_KCTC_2579__.RAST.CDS.2365

35. Phosphatidylglycerol synthase (n-C12:0), EC 2.7.8.5
   CDP-1,2-didodecanoylglycerol + Glycerol 3-phosphate → CMP + proton + Phosphatidylglycerophosphate (didodecanoyl, n-C12:0)  (cytoplasm)
   Genes: Proteus_vulgaris_KCTC_2579__.RAST.CDS.14 or Proteus_vulgaris_KCTC_2579__.RAST.CDS.490 or Proteus_vulgaris_KCTC_2579__.RAST.CDS.1816

36. phosphatidylglycerol phosphate phosphatase (n-C14:0), EC 3.1.3.27
   Water + Phosphatidylglycerophosphate (didodecanoyl, n-C12:0) → Phosphatidylglycerol (didodecanoyl, n-C12:0) + hydrogenphosphate  (cytoplasm)
   Genes: Proteus_vulgaris_KCTC_2579__.RAST.CDS.857

37. Phosphatidylserine syntase (n-C12:0), EC 2.7.8.8
   CDP-1,2-didodecanoylglycerol + L-serine → CMP + proton + phosphatidylserine (didodecanoyl, n-C12:0)  (cytoplasm)
   Genes: Proteus_vulgaris_KCTC_2579__.RAST.CDS.2

38. Phosphatidylserine decarboxylase (n-C12:0), EC 4.1.1.65
   proton + phosphatidylserine (didodecanoyl, n-C12:0) → Carbon dioxide + phosphatidylethanolamine (didodecanoyl, n-C12:0)  (cytoplasm)
   Genes: Proteus_vulgaris_KCTC_2579__.RAST.CDS.3277

39. Lysophospholipase L1 (2-acylglycerophosphotidate, n-C12:0), EC 3.1.1.5
   1-acyl-sn-glycerol 3-phosphate(2-) + Water → laurate + Glycerol 3-phosphate + proton  (cytoplasm)
   Genes: Proteus_vulgaris_KCTC_2579__.RAST.CDS.3286

40. glycerol-3-phosphate acyltransferase (C14:0), EC 2.3.1.15
   Glycerol 3-phosphate + Myristoyl-ACP (n-C14:0ACP) → 1-tetradecanoyl-sn-glycerol 3-phosphate + acyl carrier protein  (cytoplasm)
   Genes: Proteus_vulgaris_KCTC_2579__.RAST.CDS.2692 or (Proteus_vulgaris_KCTC_2579__.RAST.CDS.1165 and Proteus_vulgaris_KCTC_2579__.RAST.CDS.2448)

41. 1-tetradecanoyl-sn-glycerol 3-phosphate O-acyltransferase (n-C14:0), EC 2.3.1.51
   1-tetradecanoyl-sn-glycerol 3-phosphate + Myristoyl-ACP (n-C14:0ACP) → acyl carrier protein + 1,2-ditetradecanoyl-sn-glycerol 3-phosphate  (cytoplasm)
   Genes: Proteus_vulgaris_KCTC_2579__.RAST.CDS.1817 or Proteus_vulgaris_KCTC_2579__.RAST.CDS.2427

42. Lysophospholipase L1 (2-acylglycerophosphotidate, n-C14:0), EC 3.1.1.5
   1-tetradecanoyl-sn-glycerol 3-phosphate + Water → Glycerol 3-phosphate + proton + tetradecanoate (n-C14:0)  (cytoplasm)
   Genes: Proteus_vulgaris_KCTC_2579__.RAST.CDS.3286

43. glycerol-3-phosphate acyltransferase (C14:1), EC 2.3.1.15
   Glycerol 3-phosphate + cis-tetradec-7-enoyl-[acyl-carrier protein] (n-C14:1) → 1-tetradec-7-enoyl-sn-glycerol 3-phosphate + acyl carrier protein  (cytoplasm)
   Genes: Proteus_vulgaris_KCTC_2579__.RAST.CDS.2692 or (Proteus_vulgaris_KCTC_2579__.RAST.CDS.1165 and Proteus_vulgaris_KCTC_2579__.RAST.CDS.2448)

44. 1-tetradec-7-enoyl-sn-glycerol 3-phosphate O-acyltransferase (n-C14:1), EC 2.3.1.51
   1-tetradec-7-enoyl-sn-glycerol 3-phosphate + cis-tetradec-7-enoyl-[acyl-carrier protein] (n-C14:1) → acyl carrier protein + 1,2-ditetradec-7-enoyl-sn-glycerol 3-phosphate  (cytoplasm)
   Genes: Proteus_vulgaris_KCTC_2579__.RAST.CDS.1817 or Proteus_vulgaris_KCTC_2579__.RAST.CDS.2427

45. CDP-diacylglycerol synthetase (n-C14:1), EC 2.7.7.41
   CTP + proton + 1,2-ditetradec-7-enoyl-sn-glycerol 3-phosphate → CDP-1,2-ditetradec-7-enoylglycerol + Diphosphate  (cytoplasm)
   Genes: Proteus_vulgaris_KCTC_2579__.RAST.CDS.2365 or Proteus_vulgaris_KCTC_2579__.RAST.CDS.1818

46. Phosphatidylglycerol synthase (n-C14:1), EC 2.7.8.5
   CDP-1,2-ditetradec-7-enoylglycerol + Glycerol 3-phosphate → CMP + proton + Phosphatidylglycerophosphate (ditetradec-7-enoyl, n-C14:1)  (cytoplasm)
   Genes: Proteus_vulgaris_KCTC_2579__.RAST.CDS.490 or Proteus_vulgaris_KCTC_2579__.RAST.CDS.14 or Proteus_vulgaris_KCTC_2579__.RAST.CDS.1816

47. phosphatidylglycerol phosphate phosphatase (n-C14:1), EC 3.1.3.27
   Water + Phosphatidylglycerophosphate (ditetradec-7-enoyl, n-C14:1) → Phosphatidylglycerol (ditetradec-7-enoyl, n-C14:1) + hydrogenphosphate  (cytoplasm)
   Genes: Proteus_vulgaris_KCTC_2579__.RAST.CDS.857

48. Phosphatidylserine syntase (n-C14:1), EC 2.7.8.8
   CDP-1,2-ditetradec-7-enoylglycerol + L-serine → CMP + proton + phosphatidylserine (ditetradec-7-enoyl, n-C14:1)  (cytoplasm)
   Genes: Proteus_vulgaris_KCTC_2579__.RAST.CDS.2

49. Phosphatidylserine decarboxylase (n-C14:1), EC 4.1.1.65
   proton + phosphatidylserine (ditetradec-7-enoyl, n-C14:1) → Carbon dioxide + phosphatidylethanolamine (ditetradec-7-enoyl, n-C14:1)  (cytoplasm)
   Genes: Proteus_vulgaris_KCTC_2579__.RAST.CDS.3277

50. Lysophospholipase L1 (2-acylglycerophosphotidate, n-C14:1), EC 3.1.1.5
   1-tetradec-7-enoyl-sn-glycerol 3-phosphate + Water → Glycerol 3-phosphate + proton + tetradecenoate (n-C14:1)  (cytoplasm)
   Genes: Proteus_vulgaris_KCTC_2579__.RAST.CDS.3286

51. glycerol-3-phosphate acyltransferase (C16:0), EC 2.3.1.15
   Glycerol 3-phosphate + Palmitoyl-ACP (n-C16:0ACP) → 1-hexadecanoyl-sn-glycerol 3-phosphate + acyl carrier protein  (cytoplasm)
   Genes: Proteus_vulgaris_KCTC_2579__.RAST.CDS.2692 or (Proteus_vulgaris_KCTC_2579__.RAST.CDS.1165 and Proteus_vulgaris_KCTC_2579__.RAST.CDS.2448)

52. palmitoyl-1-acylglycerol-3-phosphate O-acyltransferase, EC 2.3.1.51
   1-hexadecanoyl-sn-glycerol 3-phosphate + Palmitoyl-CoA (n-C16:0CoA) → Coenzyme A + 1,2-dihexadecanoyl-sn-glycerol 3-phosphate  (cytoplasm)
   Genes: Proteus_vulgaris_KCTC_2579__.RAST.CDS.1817 or Proteus_vulgaris_KCTC_2579__.RAST.CDS.2427

53. CDP-diacylglycerol synthetase (n-C16:0), EC 2.7.7.41
   CTP + proton + 1,2-dihexadecanoyl-sn-glycerol 3-phosphate → CDP-1,2-dihexadecanoylglycerol + Diphosphate  (cytoplasm)
   Genes: Proteus_vulgaris_KCTC_2579__.RAST.CDS.2365 or Proteus_vulgaris_KCTC_2579__.RAST.CDS.1818

54. Phosphatidylglycerol synthase (n-C16:0), EC 2.7.8.5
   CDP-1,2-dihexadecanoylglycerol + Glycerol 3-phosphate → CMP + proton + Phosphatidylglycerophosphate (dihexadecanoyl, n-C16:0)  (cytoplasm)
   Genes: Proteus_vulgaris_KCTC_2579__.RAST.CDS.490 or Proteus_vulgaris_KCTC_2579__.RAST.CDS.14 or Proteus_vulgaris_KCTC_2579__.RAST.CDS.1816

55. phosphatidylglycerol phosphate phosphatase (n-C16:0), EC 3.1.3.27
   Water + Phosphatidylglycerophosphate (dihexadecanoyl, n-C16:0) → Phosphatidylglycerol (dihexadecanoyl, n-C16:0) + hydrogenphosphate  (cytoplasm)
   Genes: Proteus_vulgaris_KCTC_2579__.RAST.CDS.857

56. Phosphatidylserine syntase (n-C16:0), EC 2.7.8.8
   CDP-1,2-dihexadecanoylglycerol + L-serine → CMP + proton + phosphatidylserine (dihexadecanoyl, n-C16:0)  (cytoplasm)
   Genes: Proteus_vulgaris_KCTC_2579__.RAST.CDS.2

57. Phosphatidylserine decarboxylase (n-C16:0), EC 4.1.1.65
   proton + phosphatidylserine (dihexadecanoyl, n-C16:0) → Carbon dioxide + phosphatidylethanolamine (dihexadecanoyl, n-C16:0)  (cytoplasm)
   Genes: Proteus_vulgaris_KCTC_2579__.RAST.CDS.3277

58. 1-hexadecanoyl-sn-glycerol 3-phosphate O-acyltransferase (n-C16:0), EC 2.3.1.51
   1-hexadecanoyl-sn-glycerol 3-phosphate + Palmitoyl-ACP (n-C16:0ACP) → acyl carrier protein + 1,2-dihexadecanoyl-sn-glycerol 3-phosphate  (cytoplasm)
   Genes: Proteus_vulgaris_KCTC_2579__.RAST.CDS.1817 or Proteus_vulgaris_KCTC_2579__.RAST.CDS.2427

59. Lysophospholipase L1 (2-acylglycerophosphotidate, n-C16:0), EC 3.1.1.5
   1-hexadecanoyl-sn-glycerol 3-phosphate + Water → Glycerol 3-phosphate + proton + Hexadecanoate (n-C16:0)  (cytoplasm)
   Genes: Proteus_vulgaris_KCTC_2579__.RAST.CDS.3286

60. glycerol-3-phosphate acyltransferase (C16:1), EC 2.3.1.15
   Glycerol 3-phosphate + cis-hexadec-9-enoyl-[acyl-carrier protein] (n-C16:1) → 1-hexadec-9-enoyl-sn-glycerol 3-phosphate + acyl carrier protein  (cytoplasm)
   Genes: Proteus_vulgaris_KCTC_2579__.RAST.CDS.2692 or (Proteus_vulgaris_KCTC_2579__.RAST.CDS.2448 and Proteus_vulgaris_KCTC_2579__.RAST.CDS.1165)

61. 1-hexadec-7-enoyl-sn-glycerol 3-phosphate O-acyltransferase (n-C16:1), EC 2.3.1.51
   1-hexadec-9-enoyl-sn-glycerol 3-phosphate + cis-hexadec-9-enoyl-[acyl-carrier protein] (n-C16:1) → acyl carrier protein + 1,2-dihexadec-9-enoyl-sn-glycerol 3-phosphate  (cytoplasm)
   Genes: Proteus_vulgaris_KCTC_2579__.RAST.CDS.1817 or Proteus_vulgaris_KCTC_2579__.RAST.CDS.2427

62. CDP-diacylglycerol synthetase (n-C16:1), EC 2.7.7.41
   CTP + proton + 1,2-dihexadec-9-enoyl-sn-glycerol 3-phosphate → CDP-1,2-dihexadec-9-enoylglycerol + Diphosphate  (cytoplasm)
   Genes: Proteus_vulgaris_KCTC_2579__.RAST.CDS.2365 or Proteus_vulgaris_KCTC_2579__.RAST.CDS.1818

63. Phosphatidylglycerol synthase (n-C16:1), EC 2.7.8.5
   CDP-1,2-dihexadec-9-enoylglycerol + Glycerol 3-phosphate → CMP + proton + Phosphatidylglycerophosphate (dihexadec-9-enoyl, n-C16:1)  (cytoplasm)
   Genes: Proteus_vulgaris_KCTC_2579__.RAST.CDS.14 or Proteus_vulgaris_KCTC_2579__.RAST.CDS.490 or Proteus_vulgaris_KCTC_2579__.RAST.CDS.1816

64. phosphatidylglycerol phosphate phosphatase (n-C16:1), EC 3.1.3.27
   Water + Phosphatidylglycerophosphate (dihexadec-9-enoyl, n-C16:1) → Phosphatidylglycerol (dihexadec-9-enoyl, n-C16:1) + hydrogenphosphate  (cytoplasm)
   Genes: Proteus_vulgaris_KCTC_2579__.RAST.CDS.857

65. Phosphatidylserine syntase (n-C16:1), EC 2.7.8.8
   CDP-1,2-dihexadec-9-enoylglycerol + L-serine → CMP + proton + phosphatidylserine (dihexadec-9-enoyl, n-C16:1)  (cytoplasm)
   Genes: Proteus_vulgaris_KCTC_2579__.RAST.CDS.2

66. Phosphatidylserine decarboxylase (n-C16:1), EC 4.1.1.65
   proton + phosphatidylserine (dihexadec-9-enoyl, n-C16:1) → Carbon dioxide + phosphatidylethanolamine (dihexadec-9enoyl, n-C16:1)  (cytoplasm)
   Genes: Proteus_vulgaris_KCTC_2579__.RAST.CDS.3277

67. Lysophospholipase L1 (2-acylglycerophosphotidate, n-C16:1), EC 3.1.1.5
   1-hexadec-9-enoyl-sn-glycerol 3-phosphate + Water → Glycerol 3-phosphate + proton + Hexadecenoate (n-C16:1)  (cytoplasm)
   Genes: Proteus_vulgaris_KCTC_2579__.RAST.CDS.3286

68. glycerol-3-phosphate acyltransferase (C18:0), EC 2.3.1.15
   Glycerol 3-phosphate + Octadecanoyl-ACP (n-C18:0ACP) → 1-octadecanoyl-sn-glycerol 3-phosphate + acyl carrier protein  (cytoplasm)
   Genes: Proteus_vulgaris_KCTC_2579__.RAST.CDS.2692 or (Proteus_vulgaris_KCTC_2579__.RAST.CDS.1165 and Proteus_vulgaris_KCTC_2579__.RAST.CDS.2448)

69. stearoyl-1-acylglycerol-3-phosphate O-acyltransferase, EC 2.3.1.51
   1-octadecanoyl-sn-glycerol 3-phosphate + Stearoyl-CoA (n-C18:0CoA) → Coenzyme A + 1,2-dioctadecanoyl-sn-glycerol 3-phosphate  (cytoplasm)
   Genes: Proteus_vulgaris_KCTC_2579__.RAST.CDS.1817 or Proteus_vulgaris_KCTC_2579__.RAST.CDS.2427

70. CDP-diacylglycerol synthetase (n-C18:0), EC 2.7.7.41
   CTP + proton + 1,2-dioctadecanoyl-sn-glycerol 3-phosphate → CDP-1,2-dioctadecanoylglycerol + Diphosphate  (cytoplasm)
   Genes: Proteus_vulgaris_KCTC_2579__.RAST.CDS.1818 or Proteus_vulgaris_KCTC_2579__.RAST.CDS.2365

71. Phosphatidylglycerol synthase (n-C18:0), EC 2.7.8.5
   CDP-1,2-dioctadecanoylglycerol + Glycerol 3-phosphate → CMP + proton + Phosphatidylglycerophosphate (dioctadecanoyl, n-C18:0)  (cytoplasm)
   Genes: Proteus_vulgaris_KCTC_2579__.RAST.CDS.1816 or Proteus_vulgaris_KCTC_2579__.RAST.CDS.14 or Proteus_vulgaris_KCTC_2579__.RAST.CDS.490

72. phosphatidylglycerol phosphate phosphatase (n-C18:0), EC 3.1.3.27
   Water + Phosphatidylglycerophosphate (dioctadecanoyl, n-C18:0) → Phosphatidylglycerol (dioctadecanoyl, n-C18:0) + hydrogenphosphate  (cytoplasm)
   Genes: Proteus_vulgaris_KCTC_2579__.RAST.CDS.857

73. Phosphatidylserine syntase (n-C18:0), EC 2.7.8.8
   CDP-1,2-dioctadecanoylglycerol + L-serine → CMP + proton + phosphatidylserine (dioctadecanoyl, n-C18:0)  (cytoplasm)
   Genes: Proteus_vulgaris_KCTC_2579__.RAST.CDS.2

74. Phosphatidylserine decarboxylase (n-C18:0), EC 4.1.1.65
   proton + phosphatidylserine (dioctadecanoyl, n-C18:0) → Carbon dioxide + phosphatidylethanolamine (dioctadecanoyl, n-C18:0)  (cytoplasm)
   Genes: Proteus_vulgaris_KCTC_2579__.RAST.CDS.3277

75. 1-octadecanoyl-sn-glycerol 3-phosphate O-acyltransferase (n-C18:0), EC 2.3.1.51
   1-octadecanoyl-sn-glycerol 3-phosphate + Octadecanoyl-ACP (n-C18:0ACP) → acyl carrier protein + 1,2-dioctadecanoyl-sn-glycerol 3-phosphate  (cytoplasm)
   Genes: Proteus_vulgaris_KCTC_2579__.RAST.CDS.2427 or Proteus_vulgaris_KCTC_2579__.RAST.CDS.1817

76. Lysophospholipase L1 (2-acylglycerophosphotidate, n-C18:0), EC 3.1.1.5
   1-octadecanoyl-sn-glycerol 3-phosphate + Water → Glycerol 3-phosphate + proton + octadecanoate (n-C18:0)  (cytoplasm)
   Genes: Proteus_vulgaris_KCTC_2579__.RAST.CDS.3286

77. glycerol-3-phosphate acyltransferase (C18:1), EC 2.3.1.15
   Glycerol 3-phosphate + cis-octadec-11-enoyl-[acyl-carrier protein] (n-C18:1) → 1-octadec-11-enoyl-sn-glycerol 3-phosphate + acyl carrier protein  (cytoplasm)
   Genes: Proteus_vulgaris_KCTC_2579__.RAST.CDS.2692 or (Proteus_vulgaris_KCTC_2579__.RAST.CDS.2448 and Proteus_vulgaris_KCTC_2579__.RAST.CDS.1165)

78. 1-octadec-7-enoyl-sn-glycerol 3-phosphate O-acyltransferase (n-C18:1), EC 2.3.1.51
   1-octadec-11-enoyl-sn-glycerol 3-phosphate + cis-octadec-11-enoyl-[acyl-carrier protein] (n-C18:1) → acyl carrier protein + 1,2-dioctadec-11-enoyl-sn-glycerol 3-phosphate  (cytoplasm)
   Genes: Proteus_vulgaris_KCTC_2579__.RAST.CDS.2427 or Proteus_vulgaris_KCTC_2579__.RAST.CDS.1817

79. CDP-diacylglycerol synthetase (n-C18:1), EC 2.7.7.41
   CTP + proton + 1,2-dioctadec-11-enoyl-sn-glycerol 3-phosphate → CDP-1,2-dioctadec-11-enoylglycerol + Diphosphate  (cytoplasm)
   Genes: Proteus_vulgaris_KCTC_2579__.RAST.CDS.1818 or Proteus_vulgaris_KCTC_2579__.RAST.CDS.2365

80. Phosphatidylglycerol synthase (n-C18:1), EC 2.7.8.5
   CDP-1,2-dioctadec-11-enoylglycerol + Glycerol 3-phosphate → CMP + proton + Phosphatidylglycerophosphate (dioctadec-11-enoyl, n-C18:1)  (cytoplasm)
   Genes: Proteus_vulgaris_KCTC_2579__.RAST.CDS.490 or Proteus_vulgaris_KCTC_2579__.RAST.CDS.14 or Proteus_vulgaris_KCTC_2579__.RAST.CDS.1816

81. phosphatidylglycerol phosphate phosphatase (n-C18:1), EC 3.1.3.27
   Water + Phosphatidylglycerophosphate (dioctadec-11-enoyl, n-C18:1) → Phosphatidylglycerol (dioctadec-11-enoyl, n-C18:1) + hydrogenphosphate  (cytoplasm)
   Genes: Proteus_vulgaris_KCTC_2579__.RAST.CDS.857

82. Phosphatidylserine syntase (n-C18:1), EC 2.7.8.8
   CDP-1,2-dioctadec-11-enoylglycerol + L-serine → CMP + proton + phosphatidylserine (dioctadec-11-enoyl, n-C18:1)  (cytoplasm)
   Genes: Proteus_vulgaris_KCTC_2579__.RAST.CDS.2

83. Phosphatidylserine decarboxylase (n-C18:1), EC 4.1.1.65
   proton + phosphatidylserine (dioctadec-11-enoyl, n-C18:1) → Carbon dioxide + phosphatidylethanolamine (dioctadec-11-enoyl, n-C18:1)  (cytoplasm)
   Genes: Proteus_vulgaris_KCTC_2579__.RAST.CDS.3277

84. Lysophospholipase L1 (2-acylglycerophosphotidate, n-C18:1), EC 3.1.1.5
   1-octadec-11-enoyl-sn-glycerol 3-phosphate + Water → Glycerol 3-phosphate + proton + octadecenoate (n-C18:1)  (cytoplasm)
   Genes: Proteus_vulgaris_KCTC_2579__.RAST.CDS.3286

85. anteisopentadecanoyl-glycerol-3-phosphate O-acyltransferase, EC 2.3.1.15
   fa4coa,Anteiso-C15:0 CoA Anteisopentadecanoyl-CoA + Glycerol 3-phosphate + proton → 1-anteisopentadecanoyl-sn-glycerol 3-phosphate (12-methyl-tetradecanoyl, anteiso-C15) + Coenzyme A  (cytoplasm)
   Genes: Proteus_vulgaris_KCTC_2579__.RAST.CDS.2692 or (Proteus_vulgaris_KCTC_2579__.RAST.CDS.1165 and Proteus_vulgaris_KCTC_2579__.RAST.CDS.2448)

86. anteisopentadecanoyl-1-acylglycerol-3-phosphate O-acyltransferase, EC 2.3.1.51
   1-anteisopentadecanoyl-sn-glycerol 3-phosphate (12-methyl-tetradecanoyl, anteiso-C15) + fa4coa,Anteiso-C15:0 CoA Anteisopentadecanoyl-CoA → Coenzyme A + proton + 1,2-dianteisopentadecanoyl-sn-glycerol 3-phosphate (12-methyl-tetradecanoyl, anteiso-C15)  (cytoplasm)
   Genes: Proteus_vulgaris_KCTC_2579__.RAST.CDS.2427 or Proteus_vulgaris_KCTC_2579__.RAST.CDS.1817

87. anteisopentadecanoyl-phosphatidate cytidylyltransferase, EC 2.7.7.41
   CTP + proton + 1,2-dianteisopentadecanoyl-sn-glycerol 3-phosphate (12-methyl-tetradecanoyl, anteiso-C15) → CDP-1,2-dianteisopentadecanoylglycerol (12-methyl-tetradecanoyl, anteiso-C15) + Diphosphate  (cytoplasm)
   Genes: Proteus_vulgaris_KCTC_2579__.RAST.CDS.2365 or Proteus_vulgaris_KCTC_2579__.RAST.CDS.1818

88. anteisopentadecanoyl-CDPdiacylglycerolsn-glycerol-3-phosphate 3-phosphatidyltransferase, EC 2.7.8.5
   CDP-1,2-dianteisopentadecanoylglycerol (12-methyl-tetradecanoyl, anteiso-C15) + Glycerol 3-phosphate → CMP + proton + Phosphatidylglycerophosphate (12-methyl-tetradecanoyl, anteiso-C15)  (cytoplasm)
   Genes: Proteus_vulgaris_KCTC_2579__.RAST.CDS.490 or Proteus_vulgaris_KCTC_2579__.RAST.CDS.14 or Proteus_vulgaris_KCTC_2579__.RAST.CDS.1816

89. anteisopentadecanoyl-Phosphatidylglycerophosphate phosphohydrolase, EC 3.1.3.27
   Water + Phosphatidylglycerophosphate (12-methyl-tetradecanoyl, anteiso-C15) → Phosphatidylglycerol (12-methyl-tetradecanoyl, anteiso-C15) + hydrogenphosphate  (cytoplasm)
   Genes: Proteus_vulgaris_KCTC_2579__.RAST.CDS.857

90. anteisopentadecanoyl-CDPdiacylglycerol-serine O-phosphatidyltransferase, EC 2.7.8.8
   CDP-1,2-dianteisopentadecanoylglycerol (12-methyl-tetradecanoyl, anteiso-C15) + L-serine → CMP + proton + Phosphatidylserine (12-methyl-tetradecanoyl, anteiso-C15)  (cytoplasm)
   Genes: Proteus_vulgaris_KCTC_2579__.RAST.CDS.2

91. anteisopentadecanoyl-phosphatidylserine decarboxylase, EC 4.1.1.65
   proton + Phosphatidylserine (12-methyl-tetradecanoyl, anteiso-C15) → Carbon dioxide + Phosphatidylethanolamine (12-methyl-tetradecanoyl, anteiso-C15)  (cytoplasm)
   Genes: Proteus_vulgaris_KCTC_2579__.RAST.CDS.3277

92. anteisoheptadecanoyl-glycerol-3-phosphate O-acyltransferase, EC 2.3.1.15
   fa12coa,Anteiso-C17:0 CoA Anteisoheptadecanoyl-CoA + Glycerol 3-phosphate → 1-anteisoheptadecanoyl-sn-glycerol 3-phosphate (14-methyl-hexadecanoyl, anteiso-C17) + Coenzyme A  (cytoplasm)
   Genes: Proteus_vulgaris_KCTC_2579__.RAST.CDS.2692 or (Proteus_vulgaris_KCTC_2579__.RAST.CDS.2448 and Proteus_vulgaris_KCTC_2579__.RAST.CDS.1165)

93. anteisoheptadecanoyl-1-acylglycerol-3-phosphate O-acyltransferase, EC 2.3.1.51
   1-anteisoheptadecanoyl-sn-glycerol 3-phosphate (14-methyl-hexadecanoyl, anteiso-C17) + fa12coa,Anteiso-C17:0 CoA Anteisoheptadecanoyl-CoA → Coenzyme A + 1,2-dianteisoheptadecanoyl-sn-glycerol 3-phosphate (14-methyl-hexadecanoyl, anteiso-C17)  (cytoplasm)
   Genes: Proteus_vulgaris_KCTC_2579__.RAST.CDS.1817 or Proteus_vulgaris_KCTC_2579__.RAST.CDS.2427

94. anteisoheptadecanoyl-phosphatidate cytidylyltransferase, EC 2.7.7.41
   CTP + proton + 1,2-dianteisoheptadecanoyl-sn-glycerol 3-phosphate (14-methyl-hexadecanoyl, anteiso-C17) → CDP-1,2-dianteisoheptadecanoylglycerol (14-methyl-hexadecanoyl, anteiso-C17) + Diphosphate  (cytoplasm)
   Genes: Proteus_vulgaris_KCTC_2579__.RAST.CDS.1818 or Proteus_vulgaris_KCTC_2579__.RAST.CDS.2365